Organism: Mus musculus
Source: Rat Genome Database disease ontology annotations
Evidence codes: ISO sequence orthology

Genes annotated directly (4):
- Col17a1 (collagen, type XVII, alpha 1): ISO from ClinVar PMID:12813757
- Lama3 (laminin, alpha 3): ISO from ClinVar PMID:10366601
- Lamb3 (laminin, beta 3): ISO from OMIM; ISO from ClinVar PMID:10577906
- Lamc2 (laminin, gamma 2): ISO from ClinVar PMID:25741868

Disease: Junctional Epidermolysis Bullosa 1A, Intermediate
Identifier: DOID:9000850
Synonyms: JEB1A; junctional epidermolysis bullosa 1A, generalized intermediate; junctional epidermolysis bullosa 1A, non-Herlitz type
Parent terms: is a junctional epidermolysis bullosa non-Herlitz type
